AGORA2 Edwardsiella tarda FL6 60: Reactions with no subsystem
Organism: Edwardsiella tarda FL6 60
30 reactions and 11 genes.

reaction | equation | compartment | EC | gene rule | PMID
ATPS4pp: ATP synthase (four protons for one ATP), periplasmatic | ADP [cytosol] + 4 H+ [periplasm] + phosphate [cytosol] => ATP [cytosol] + H2O [cytosol] + 3 H+ [cytosol] | several | - | - | -
CYTBDpp: cytochrome oxidase bd (ubiquinol-8: 2 protons), periplasmatic | 2 H+ [cytosol] + 0.5 O2 [cytosol] + Ubiquinol-8 [cytosol] => H2O [cytosol] + 2 H+ [periplasm] + Ubiquinone-8 [cytosol] | several | - | - | -
FDH2pp: formate dehydrogenase (quinone-8: 2 protons), periplasmatic | Formate [cytosol] + 3 H+ [cytosol] + Ubiquinone-8 [cytosol] => CO2 [cytosol] + 2 H+ [periplasm] + Ubiquinol-8 [cytosol] | several | - | - | -
FRDO: frdo | Reduced ferredoxin + NADP+ => Oxidized ferredoxin + H+ + NADPH | cytosol | 1.18.1.2 | 6666666.59001.peg.3259 | -
HYD1pp: hydrogenase (ubiquinone-8: 2 protons), periplasmatic | Hydrogen [cytosol] + 2 H+ [cytosol] + Ubiquinone-8 [cytosol] => 2 H+ [periplasm] + Ubiquinol-8 [cytosol] | several | - | - | -
NADH5: NADH dehydrogenase (ubiquinone-8 ) | H+ + NADH + Ubiquinone-8 => NAD+ + Ubiquinol-8 | cytosol | 1.6.5.3 | 6666666.59001.peg.1945 | -
NADH6pp: NADH dehydrogenase (ubiquinone-8 & 3.5 protons), periplasmatic | 4.5 H+ [cytosol] + NADH [cytosol] + Ubiquinone-8 [cytosol] => 3.5 H+ [periplasm] + NAD+ [cytosol] + Ubiquinol-8 [cytosol] | several | - | - | -
NO3R1pp: Nitrate reductase (Ubiquinol-8), periplasmatic | 2 H+ [cytosol] + Nitrate [cytosol] + Ubiquinol-8 [cytosol] => H2O [cytosol] + 2 H+ [periplasm] + Nitrite [cytosol] + Ubiquinone-8 [cytosol] | several | - | - | -
NTRIR5: Cytochrome c nitrite reductase | 6 Ferricytochrome c + 2 H2O + Ammonium <=> 6 Ferrocytochrome C + 8 H+ + Nitrite | cytosol | 1.7.2.2 | 6666666.59001.peg.2644 | -
NO3rPuqpp: Respiratory nitrate reductase, periplasmic (Ubiquinol), periplasmatic | Nitrate [periplasm] + Ubiquinol-8 [cytosol] => H2O [periplasm] + Nitrite [periplasm] + Ubiquinone-8 [cytosol] | several | - | - | -
NO2rPmqpp: Ammonia-forming cytochrome c nitrite reductase, periplasmic (Menaquinol), periplasmatic | 2 H+ [periplasm] + 3 Menaquinol 8 [cytosol] + Nitrite [periplasm] => 2 H2O [periplasm] + 3 Menaquinone 8 [cytosol] + Ammonium [periplasm] | several | - | - | -
HYD2pp: Hydrogenase (menaquinone8: 2 protons), periplasmatic | Hydrogen [cytosol] + 2 H+ [cytosol] + Menaquinone 8 [cytosol] => 2 H+ [periplasm] + Menaquinol 8 [cytosol] | several | - | - | -
CYTBD2pp: cytochrome oxidase bd (menaquinol-8: 2 protons), periplasmatic | 2 H+ [cytosol] + Menaquinol 8 [cytosol] + 0.5 O2 [cytosol] => H2O [cytosol] + 2 H+ [periplasm] + Menaquinone 8 [cytosol] | several | - | - | -
NADH10: NADH dehydrogenase (menaquinone-8 & 0 protons) | H+ + Menaquinone 8 + NADH => Menaquinol 8 + NAD+ | cytosol | 1.6.5.3 | 6666666.59001.peg.1945 | -
DMSOR1: Dimethyl sulfoxide reductase (Menaquinol 8) | Dimethyl sulfoxide + Menaquinol 8 => Dimethyl sulfide + H2O + Menaquinone 8 | cytosol | 1.8.5.3 | 6666666.59001.peg.2066 and (6666666.59001.peg.2067 or 6666666.59001.peg.2068) and 6666666.59001.peg.2065 | -
biomass345 | 0.0030965 10-Formyltetrahydrofolate + 0.0030965 2-Demethylmenaquinone 8 + 0.0030965 5-Methyltetrahydrofolate + 0.0030965 acyl carrier protein + 0.025011 Peptidoglycan polymer (n subunits) + 0.0030965 Adenosylcobalamin + 0.42793 L-alanine + 0.0030965 S-Adenosyl-L-methionine + 0.2467 L-arginine + 0.20083 L-asparagine + 0.20083 L-aspartate + 40.1102 ATP + 0.0030965 calcium(2+) + 0.0030965 Chloride + 0.010648 cardiolipin (tetraoctadecanoyl, n-C18:0) + 0.010648 cardiolipin (14-methyl-hexadecanoyl, anteiso-C17) + 0.010648 cardiolipin (15-methyl-hexadecanoyl, iso-C17) + 0.0030965 CoA + 0.0030965 Co2+ + 0.025011 core oligosaccharide lipid A + 0.084104 CTP + 0.0030965 Cu2+ + 0.076146 L-cysteine + 0.016021 dATP + 0.016021 dCTP + 0.016021 dGTP + DNA replication + 0.02504 dTDP-L-rhamnose + 0.016021 dTTP + 0.0030965 FAD + 0.0030965 Fe2+ + 0.0030965 Fe3+ + 0.21909 L-glutamine + 0.21909 L-glutamate + 0.50987 Glycine + 0.0030965 Reduced glutathione + 0.13541 GTP + 35.5403 H2O + 0.079264 L-histidine + 0.2418 L-isoleucine + 0.0030965 potassium + 0.02504 KDO(2)-lipid IV(A) with laurate + 0.37539 L-leucine + 0.28544 L-lysine + 0.1278 L-methionine + 0.0030965 magnesium + 0.0030965 Mn2+ + 0.0030965 Menaquinone 8 + 0.0030965 NAD+ + 0.0030965 NADP+ + 0.010648 phosphatidylethanolamine (dioctadecanoyl, n-C18:0) + 0.010648 Phosphatidylethanolamine (14-methyl-hexadecanoyl, anteiso-C17) + 0.010648 Phosphatidylethanolamine (15-methyl-hexadecanoyl, iso-C17) + 0.010648 Phosphatidylglycerol (dioctadecanoyl, n-C18:0) + 0.010648 Phosphatidylglycerol (14-methyl-hexadecanoyl, anteiso-C17) + 0.010648 Phosphatidylglycerol (15-methyl-hexadecanoyl, iso-C17) + 0.15452 L-phenylalanine + 0.0030965 Protoheme + 0.18435 L-proline + Protein biosynthesis + 0.0030965 Putrescine + 0.0030965 Pyridoxal 5-phosphate + 0.0030965 Ubiquinone-8 + 0.0030965 Riboflavin + RNA transcription + 0.17946 L-serine + 0.0030965 Siroheme + 0.0030965 sulfate + 0.0030965 Spermidine + 0.0030965 5,6,7,8-Tetrahydrofolate + 0.0030965 Thiamine diphosphate + 0.21107 L-threonine + 0.047202 L-tryptophan + 0.12068 L-tyrosine + 0.025011 Undecaprenyl diphosphate + 0.090832 UTP + 0.35223 L-valine + 0.0030965 Zinc => 0.025011 Peptidoglycan polymer (n-1 subunits) + 40 ADP + 0.0030965 apoprotein + Produced biomass + 0.0030965 Cobinamide + 0.0030965 5,6-Dimethylbenzimidazole + 40 H+ + 39.9969 phosphate + 0.4846 Diphosphate | cytosol | - | - | -
DMSORmqpp: Dimethyl sulfoxide reductase (Menaquinol), periplasmatic | Dimethyl sulfoxide [periplasm] + Menaquinol 8 [cytosol] => Dimethyl sulfide [periplasm] + H2O [periplasm] + Menaquinone 8 [cytosol] | several | - | - | -
NO3R2pp: Nitrate reductase (Menaquinol-8), periplasmatic | 2 H+ [cytosol] + Menaquinol 8 [cytosol] + Nitrate [cytosol] => H2O [cytosol] + 2 H+ [periplasm] + Menaquinone 8 [cytosol] + Nitrite [cytosol] | several | - | - | -
NO3rPmqpp: Respiratory nitrate reductase, periplasmic (Menaquinol), periplasmatic | Menaquinol 8 [cytosol] + Nitrate [periplasm] => H2O [periplasm] + Menaquinone 8 [cytosol] + Nitrite [periplasm] | several | - | - | -
NO2rPuqpp: Ammonia-forming cytochrome c nitrite reductase, periplasmic (Ubiquinol), periplasmatic | 2 H+ [periplasm] + Nitrite [periplasm] + 3 Ubiquinol-8 [cytosol] => 2 H2O [periplasm] + Ammonium [periplasm] + 3 Ubiquinone-8 [cytosol] | several | - | - | -
TMAOR1: Trimethylamine N-oxide reductase (menaquinol 8) | H+ + Menaquinol 8 + Trimethylamine N-oxide => H2O + Menaquinone 8 + trimethylamine | cytosol | 1.6.6.9 | 6666666.59001.peg.2066 and (6666666.59001.peg.2067 or 6666666.59001.peg.2068) and 6666666.59001.peg.2065 | -
TMAOR1epp: Trimethylamine N-oxide reductase menaquinol 8 (extracellular) irreversible, periplasmatic | H+ [periplasm] + Menaquinol 8 [cytosol] + Trimethylamine N-oxide [periplasm] => H2O [periplasm] + Menaquinone 8 [cytosol] + trimethylamine [periplasm] | several | - | - | -
TMAOR2epp: Trimethylamine N-oxide reductase demethylmenaquinol 8 (extracellular), periplasmatic | 2-Demethylmenaquinol 8 [cytosol] + H+ [periplasm] + Trimethylamine N-oxide [periplasm] <=> 2-Demethylmenaquinone 8 [cytosol] + H2O [periplasm] + trimethylamine [periplasm] | several | - | - | -
HYD3: Hydrogenase (Demethylmenaquinone-8: 2 protons) | 2-Demethylmenaquinone 8 + Hydrogen => 2-Demethylmenaquinol 8 | cytosol | 1.12.99.6 | (6666666.59001.peg.2848 or 6666666.59001.peg.2229) and (6666666.59001.peg.2849 or 6666666.59001.peg.2232) | -
DMSOR2: Dimethyl sulfoxide reductase (Demethylmenaquinol 8) | 2-Demethylmenaquinol 8 + Dimethyl sulfoxide => 2-Demethylmenaquinone 8 + Dimethyl sulfide + H2O | cytosol | 1.8.5.3 | 6666666.59001.peg.2066 and (6666666.59001.peg.2067 or 6666666.59001.peg.2068) and 6666666.59001.peg.2065 | -
NADH9: NADH dehydrogenase (demethylmenaquinone-8 & 0 protons) | 2-Demethylmenaquinone 8 + H+ + NADH => 2-Demethylmenaquinol 8 + NAD+ | cytosol | 1.6.5.3 | 6666666.59001.peg.1945 | -
DMSORdmqpp: Dimethyl sulfoxide reductase (2-demethylmenaquinone), periplasmatic | 2-Demethylmenaquinol 8 [cytosol] + Dimethyl sulfoxide [periplasm] => 2-Demethylmenaquinone 8 [cytosol] + Dimethyl sulfide [periplasm] + H2O [periplasm] | several | - | - | -
TMAOR2: Trimethylamine N-oxide reductase (demethylmenaquinol 8) | 2-Demethylmenaquinol 8 + H+ + Trimethylamine N-oxide => 2-Demethylmenaquinone 8 + H2O + trimethylamine | cytosol | 1.6.6.9 | 6666666.59001.peg.2066 and (6666666.59001.peg.2067 or 6666666.59001.peg.2068) and 6666666.59001.peg.2065 | -
TTHrdmqpp: Tetrathionate reductase (2-demethylmenaquinone), periplasmatic | 2-Demethylmenaquinol 8 [cytosol] + Tetrathionate [periplasm] => 2-Demethylmenaquinone 8 [cytosol] + 2 H+ [cytosol] + 2 thiosulfate(2-) [periplasm] | several | - | - | -
TTHrmqpp: Tetrathionate reductase (Menaquinol), periplasmatic | Menaquinol 8 [cytosol] + Tetrathionate [periplasm] => 2 H+ [cytosol] + Menaquinone 8 [cytosol] + 2 thiosulfate(2-) [periplasm] | several | - | - | -